Protein homeostasis > proteolysis > metallopeptidase activities > FtsH endopeptidase activities > FtsH mitochondrial protease complexes
Micromonas commoda, MapMan bin assignment (PLAZA 5.0)

Identifier: 19.4.5.8.1
Parent bin: Protein homeostasis > proteolysis > metallopeptidase activities > FtsH endopeptidase activities
Child terms with annotated genes: Protein homeostasis > proteolysis > metallopeptidase activities > FtsH endopeptidase activities > FtsH mitochondrial protease complexes > component FtsH4/11 (2); Protein homeostasis > proteolysis > metallopeptidase activities > FtsH endopeptidase activities > FtsH mitochondrial protease complexes > FtsH3/10 matrix-AAA protease heterodimers (2)

Protein homeostasis > proteolysis > metallopeptidase activities > FtsH endopeptidase activities > FtsH mitochondrial protease complexes > component FtsH4/11 (2):
- MCO04G128
- MCO15G248

Protein homeostasis > proteolysis > metallopeptidase activities > FtsH endopeptidase activities > FtsH mitochondrial protease complexes > FtsH3/10 matrix-AAA protease heterodimers (2):
- MCO10G016
- MCO12G233
